A KEGG organism pathway
Organism: Chryseobacterium suipulveris (Prokaryotes > Bacteria > Bacteroidota > Chryseobacterium)
Genes are placed on KEGG's reference pathway by orthology. The organism may not use every step.
Only part of this genome's gene assignments is listed here.

## Genes
ligA (MTP09_07055): NAD-dependent DNA ligase LigA [K01972; EC 6.5.1.2]
polA (MTP09_04445): DNA polymerase I [K02335; EC 2.7.7.7]
MTP09_09185: UvrD-helicase domain-containing protein [K03657; EC 5.6.2.4]
uvrA (MTP09_03850): excinuclease ABC subunit A [K03701]
uvrA (MTP09_08905): excinuclease ABC subunit A [K03701]
uvrB (MTP09_13835): excinuclease ABC subunit B [K03702]
uvrC (MTP09_03240): excinuclease ABC subunit C [K03703]
mfd (MTP09_01515): transcription-repair coupling factor [K03723; EC 5.6.2.4]

Name of this pathway: Nucleotide excision repair - Chryseobacterium suipulveris
KEGG pathway csup03420
Class: Genetic Information Processing > Replication and repair

Nucleotide excision repair (NER) is a mechanism to recognize and repair bulky DNA damage caused by compounds, environmental carcinogens, and exposure to UV-light. In humans hereditary defects in the NER pathway are linked to at least three diseases: xeroderma pigmentosum (XP), Cockayne syndrome (CS), and trichothiodystrophy (TTD). The repair of damaged DNA involves at least 30 polypeptides within two different sub-pathways of NER known as transcription-coupled repair (TCR-NER) and global genome repair (GGR-NER). TCR refers to the expedited repair of lesions located in the actively transcribed strand of genes by RNA polymerase II (RNAP II). In GGR-NER the first step of damage recognition involves XPC-hHR23B complex together with XPE complex (in prokaryotes, uvrAB complex). The following steps of GGR-NER and TCR-NER are similar.
